A KEGG organism pathway
Organism: Pseudoalteromonas arctica (Prokaryotes > Bacteria > other Gammaproteobacteria > Pseudoalteromonas)
Derived from the reference map by orthology, which does not show that the pathway is active here.

[Reaction sequence 1]
(1) D-Fructose 6-phosphate => D-Glucosamine 6-phosphate. L-Glutamine + D-Fructose 6-phosphate <=> L-Glutamate + D-Glucosamine 6-phosphate (R00768, EC 2.6.1.16). Catalysed by glutamine---fructose-6-phosphate transaminase (isomerizing): glmS (PARC_a3929).
(2) D-Glucosamine 6-phosphate <=> alpha-D-Glucosamine 1-phosphate. alpha-D-Glucosamine 1-phosphate <=> D-Glucosamine 6-phosphate (R02060, EC 5.4.2.10). Catalysed by phosphoglucosamine mutase: glmM (PARC_a1175), glmM (PARC_a0588).
(3) alpha-D-Glucosamine 1-phosphate => N-Acetyl-alpha-D-glucosamine 1-phosphate. Acetyl-CoA + alpha-D-Glucosamine 1-phosphate <=> CoA + N-Acetyl-alpha-D-glucosamine 1-phosphate (R05332, EC 2.3.1.157). Catalysed by bifunctional UDP-N-acetylglucosamine pyrophosphorylase / glucosamine-1-phosphate N-acetyltransferase: glmU (PARC_a3936).
(4) N-Acetyl-alpha-D-glucosamine 1-phosphate => UDP-N-acetyl-alpha-D-glucosamine. UTP + N-Acetyl-alpha-D-glucosamine 1-phosphate <=> Diphosphate + UDP-N-acetyl-alpha-D-glucosamine (R00416, EC 2.7.7.23). Catalysed by bifunctional UDP-N-acetylglucosamine pyrophosphorylase / glucosamine-1-phosphate N-acetyltransferase: glmU.
(5) UDP-N-acetyl-alpha-D-glucosamine => UDP-N-acetyl-3-(1-carboxyvinyl)-D-glucosamine. Phosphoenolpyruvate + UDP-N-acetyl-alpha-D-glucosamine <=> UDP-N-acetyl-3-(1-carboxyvinyl)-D-glucosamine + Orthophosphate (R00660, EC 2.5.1.7). Catalysed by UDP-N-acetylglucosamine 1-carboxyvinyltransferase: murA (PARC_a0687).
(6) UDP-N-acetyl-3-(1-carboxyvinyl)-D-glucosamine => UDP-N-acetylmuramate. UDP-N-acetylmuramate + NAD+ <=> UDP-N-acetyl-3-(1-carboxyvinyl)-D-glucosamine + NADH + H+ (R03191, EC 1.3.1.98). Catalysed by UDP-N-acetylmuramate dehydrogenase: murB (PARC_a0129). Alternatively: UDP-N-acetylmuramate + NADP+ <=> UDP-N-acetyl-3-(1-carboxyvinyl)-D-glucosamine + NADPH + H+ (R03192, EC 1.3.1.98). Catalysed by UDP-N-acetylmuramate dehydrogenase: murB.

[Reaction sequence 2]
(1) 1,6-Anhydro-N-acetyl-beta-muramate => N-Acetylmuramic acid 6-phosphate. ATP + 1,6-Anhydro-N-acetyl-beta-muramate + H2O <=> ADP + N-Acetylmuramic acid 6-phosphate (R12755, EC 2.7.1.170). Catalysed by anhydro-N-acetylmuramic acid kinase: anmK (PARC_b0148).
(2) N-Acetylmuramic acid 6-phosphate => N-Acetylmuramate. N-Acetylmuramic acid 6-phosphate + H2O <=> N-Acetylmuramate + Orthophosphate (R11785, EC 3.1.3.105). Catalysed by N-acetyl-D-muramate 6-phosphate phosphatase: gph (PARC_a2140).
(3) N-Acetylmuramate => N-Acetylmuramic acid alpha-1-phosphate. N-Acetylmuramate + ATP <=> N-Acetylmuramic acid alpha-1-phosphate + ADP (R11024, EC 2.7.1.221). Catalysed by N-acetylmuramate 1-kinase: PARC_a0612.
(4) N-Acetylmuramic acid alpha-1-phosphate => UDP-N-acetylmuramate. N-Acetylmuramic acid alpha-1-phosphate + UTP <=> UDP-N-acetylmuramate + Diphosphate (R11025, EC 2.7.7.99). Catalysed by N-acetyl-alpha-D-muramate 1-phosphate uridylyltransferase: PARC_a0613.

[Reaction sequence 3]
(1) alpha-D-Glucose => alpha-D-Glucose 6-phosphate. ATP + alpha-D-Glucose <=> ADP + alpha-D-Glucose 6-phosphate (R01786, EC 2.7.1.2). Catalysed by glucokinase: glk (PARC_a2290).
(2) alpha-D-Glucose 6-phosphate <=> D-Glucose 1-phosphate. D-Glucose 1-phosphate <=> alpha-D-Glucose 6-phosphate (R00959, EC 5.4.2.2). Catalysed by phosphoglucomutase: pgm (PARC_a1888).
(3) D-Glucose 1-phosphate <=> UDP-glucose. UTP + D-Glucose 1-phosphate <=> Diphosphate + UDP-glucose (R00289, EC 2.7.7.9). Catalysed by UTP--glucose-1-phosphate uridylyltransferase: galU (PARC_a1019), galU (PARC_a2413), galU (PARC_a3483).

[Reaction sequence 4]
(1) alpha-D-Galactose => alpha-D-Galactose 1-phosphate. ATP + alpha-D-Galactose <=> ADP + alpha-D-Galactose 1-phosphate (R01092, EC 2.7.1.6). Catalysed by galactokinase: galK (PARC_a2170), galK (PARC_a0251), galK (PARC_a1714).
(2) alpha-D-Galactose 1-phosphate <=> UDP-alpha-D-galactose. UDP-glucose + alpha-D-Galactose 1-phosphate <=> D-Glucose 1-phosphate + UDP-alpha-D-galactose (R00955, EC 2.7.7.12). Catalysed by UDPglucose--hexose-1-phosphate uridylyltransferase: galT (PARC_a2171), PARC_a0252, galT (PARC_a1713).

[Reaction sequence 5]
(1) UDP-glucose => UDP-glucuronate. UDP-glucose + H2O + 2 NAD+ <=> UDP-glucuronate + 2 NADH + 2 H+ (R00286, EC 1.1.1.22). Catalysed by UDPglucose 6-dehydrogenase: ugd (PARC_a0602).
(2) UDP-glucuronate <=> UDP-D-galacturonate (R01385, EC 5.1.3.6). Catalysed by UDP-glucuronate 4-epimerase: PARC_a0603.

[Reaction sequence 6 (genes listed for only part of it)]
(1) D-Fructose 6-phosphate <=> D-Mannose 6-phosphate. D-Mannose 6-phosphate <=> D-Fructose 6-phosphate (R00772, EC 5.3.1.8). Catalysed by mannose-1-phosphate guanylyltransferase / mannose-6-phosphate isomerase: manC (PARC_a0123).
(2) D-Mannose 6-phosphate <=> D-Mannose 1-phosphate. Reaction R01818. No gene is listed for this step.
(3) D-Mannose 1-phosphate <=> GDP-mannose. GTP + D-Mannose 1-phosphate <=> Diphosphate + GDP-mannose (R00885, EC 2.7.7.13). Catalysed by mannose-1-phosphate guanylyltransferase / mannose-6-phosphate isomerase: manC.

[Further reactions]
- UDP-glucose <=> UDP-alpha-D-galactose (R00291, EC 5.1.3.2). Catalysed by UDP-glucose 4-epimerase: galE (PARC_a2169), galE (PARC_a0253), galE (PARC_a0628).
- UDP-N-acetyl-alpha-D-glucosamine <=> UDP-N-acetyl-D-galactosamine (R00418, EC 5.1.3.7). Catalysed by UDP-N-acetylglucosamine/UDP-N-acetyl-alpha-D-glucosaminouronate 4-epimerase: wbpP (PARC_a0576).
- UDP-N-acetyl-alpha-D-glucosamine <=> UDP-N-acetyl-D-mannosamine (R00420, EC 5.1.3.14). Catalysed by UDP-N-acetylglucosamine 2-epimerase (non-hydrolysing): wecB (PARC_a2411), wecB (PARC_a0554).
- N-Acetyl-D-glucosamine => N-Acetyl-D-glucosamine 6-phosphate. Protein N(pi)-phospho-L-histidine + N-Acetyl-D-glucosamine <=> Protein histidine + N-Acetyl-D-glucosamine 6-phosphate (R05199, EC 2.7.1.193). Catalysed by sugar PTS system EIIA component: bglF (PARC_a2325).
- N-Acetyl-D-glucosamine => N-Acetyl-alpha-D-glucosamine 1-phosphate. N-Acetyl-D-glucosamine + ATP <=> N-Acetyl-alpha-D-glucosamine 1-phosphate + ADP (R08968, EC 2.7.1.162, 2.7.1.-). Catalysed by N-acetylmuramate 1-kinase: PARC_a0612.
- Chitobiose => N-Acetyl-D-glucosamine. Chitobiose + H2O <=> 2 N-Acetyl-D-glucosamine (R00022, EC 3.2.1.52). Catalysed by beta-N-acetylhexosaminidase: nagZ (PARC_b0035).
- N-Acetylmuramate => N-Acetylmuramic acid 6-phosphate. N-Acetylmuramate + Protein N(pi)-phospho-L-histidine <=> N-Acetylmuramic acid 6-phosphate + Protein histidine (R08559, EC 2.7.1.192). Catalysed by sugar PTS system EIIA component: bglF.
- alpha-D-Glucose 6-phosphate <=> beta-D-Fructose 6-phosphate (R02740, EC 5.3.1.9). Catalysed by glucose-6-phosphate isomerase: pgi (PARC_a1386).
- alpha-D-Glucose 6-phosphate <=> D-Fructose 6-phosphate (R13199, EC 5.3.1.9). Catalysed by glucose-6-phosphate isomerase: pgi.
- D-Glucose 1-phosphate <=> ADP-glucose. ATP + D-Glucose 1-phosphate <=> Diphosphate + ADP-glucose (R00948, EC 2.7.7.27). Catalysed by glucose-1-phosphate adenylyltransferase: glgC (PARC_b0672).
- D-Fructose => D-Fructose 6-phosphate. ATP + D-Fructose <=> ADP + D-Fructose 6-phosphate (R00760, EC 2.7.1.4). Catalysed by fructokinase: scrK (PARC_b0301), scrK (PARC_b0309), rbsK (PARC_a0517), scrK (PARC_a3477).
- D-Glucose => alpha-D-Glucose 6-phosphate. Protein N(pi)-phospho-L-histidine + D-Glucose <=> Protein histidine + alpha-D-Glucose 6-phosphate (R02738, EC 2.7.1.199). Catalysed by sugar PTS system EIIA component: bglF.

[Other genes on the map]
- wecC (PARC_a2410): UDP-N-acetyl-D-mannosaminuronic acid dehydrogenase [K02472; EC 1.1.1.336]
- wbpO (PARC_a0575): UDP-N-acetyl-D-galactosamine dehydrogenase [K02474; EC 1.1.1.136, 1.1.1.-]

This pathway is Amino sugar and nucleotide sugar metabolism - Pseudoalteromonas arctica.
KEGG pathway part00520
Class: Metabolism > Glycan biosynthesis and metabolism

[Modules complete in this genome]
- UDP-Glc biosynthesis, Glc => UDP-Glc (M00549)
- UDP-Gal biosynthesis, Gal => UDP-Gal (M00554)
- UDP-GlcNAc biosynthesis, prokaryotes, Fru-6P => UDP-GlcNAc (M00909)
- UDP-MurNAc biosynthesis, Fru-6P => UDP-MurNAc (M00995)
- UDP-GlcA/GalA biosynthesis, UDP-Glc => UDP-GlcA => UDP-GalA (M00999)
- UDP-MurNAc biosynthesis, anhMurNAc => UDP-MurNAc (M00996)
